A KEGG organism pathway
Organism: Oceanobacillus oncorhynchi (Prokaryotes > Bacteria > Bacilli > Oceanobacillus)
Projected from a reference pathway through KEGG orthologs, so not all of it need apply to this organism.

[Reactions]
- trans,trans-Farnesyl diphosphate => Presqualene diphosphate. 2 trans,trans-Farnesyl diphosphate <=> Diphosphate + Presqualene diphosphate (R00702, EC 2.5.1.21). Catalysed by farnesyl-diphosphate farnesyltransferase: NP440_04655.
- Presqualene diphosphate => Squalene. Presqualene diphosphate + NADPH + H+ <=> Diphosphate + Squalene + NADP+ (R02872, EC 2.5.1.21). Catalysed by farnesyl-diphosphate farnesyltransferase: NP440_04655.

This pathway is Steroid biosynthesis - Oceanobacillus oncorhynchi.
KEGG pathway oon00100
Class: Metabolism > Lipid metabolism
